# Valine, leucine and isoleucine biosynthesis - Aminithiophilus ramosus
KEGG pathway aram00290
Organism: Aminithiophilus ramosus (Prokaryotes > Bacteria > Synergistota > Aminithiophilus)
Derived from the reference map by orthology, which does not show that the pathway is active here.
Class: Metabolism > Amino acid metabolism

Valine/isoleucine biosynthesis, pyruvate => valine / 2-oxobutanoate => isoleucine (module M00019, complete in this genome)
1. Pyruvate => (S)-2-Acetolactate. (S)-2-Acetolactate + CO2 <=> 2 Pyruvate (R00226, EC 2.2.1.6). Catalysed by acetolactate synthase I/II/III large subunit: KAR29_12450, KAR29_13765, ilvB (KAR29_00110), KAR29_06055; acetolactate synthase I/III small subunit: ilvN (KAR29_00095).
2. (S)-2-Acetolactate <=> 3-Hydroxy-3-methyl-2-oxobutanoic acid (R05071, EC 1.1.1.86). Catalysed by ketol-acid reductoisomerase: ilvC (KAR29_00100).
3. 3-Hydroxy-3-methyl-2-oxobutanoic acid <=> (R)-2,3-Dihydroxy-3-methylbutanoate. (R)-2,3-Dihydroxy-3-methylbutanoate + NADP+ <=> 3-Hydroxy-3-methyl-2-oxobutanoic acid + NADPH + H+ (R04440, EC 1.1.1.86). Catalysed by ketol-acid reductoisomerase: ilvC.
* Alternative to steps 2-3: (S)-2-Acetolactate => (R)-2,3-Dihydroxy-3-methylbutanoate. (R)-2,3-Dihydroxy-3-methylbutanoate + NADP+ <=> (S)-2-Acetolactate + NADPH + H+ (R04439, EC 1.1.1.86). Catalysed by ketol-acid reductoisomerase: ilvC.
4. (R)-2,3-Dihydroxy-3-methylbutanoate => 3-Methyl-2-oxobutanoic acid. (R)-2,3-Dihydroxy-3-methylbutanoate <=> 3-Methyl-2-oxobutanoic acid + H2O (R04441, EC 4.2.1.9). Catalysed by dihydroxy-acid dehydratase: ilvD (KAR29_12845).
5. 3-Methyl-2-oxobutanoic acid => L-Valine. L-Valine + 2-Oxoglutarate <=> 3-Methyl-2-oxobutanoic acid + L-Glutamate (R01214, EC 2.6.1.42). Catalysed by branched-chain amino acid aminotransferase: KAR29_01835, KAR29_03830.
6. New starting compound: 2-Oxobutanoate => (S)-2-Aceto-2-hydroxybutanoate. Pyruvate + 2-Oxobutanoate <=> (S)-2-Aceto-2-hydroxybutanoate + CO2 (R08648, EC 2.2.1.6). Catalysed by acetolactate synthase I/II/III large subunit: KAR29_12450, KAR29_13765, ilvB, KAR29_06055; acetolactate synthase I/III small subunit: ilvN.
7. (S)-2-Aceto-2-hydroxybutanoate <=> (R)-3-Hydroxy-3-methyl-2-oxopentanoate (R05069, EC 1.1.1.86). Catalysed by ketol-acid reductoisomerase: ilvC.
8. (R)-3-Hydroxy-3-methyl-2-oxopentanoate <=> (R)-2,3-Dihydroxy-3-methylpentanoate. (R)-2,3-Dihydroxy-3-methylpentanoate + NADP+ <=> (R)-3-Hydroxy-3-methyl-2-oxopentanoate + NADPH + H+ (R05068, EC 1.1.1.86). Catalysed by ketol-acid reductoisomerase: ilvC.
9. (R)-2,3-Dihydroxy-3-methylpentanoate => (S)-3-Methyl-2-oxopentanoic acid. (R)-2,3-Dihydroxy-3-methylpentanoate <=> (S)-3-Methyl-2-oxopentanoic acid + H2O (R05070, EC 4.2.1.9). Catalysed by dihydroxy-acid dehydratase: ilvD.
10. (S)-3-Methyl-2-oxopentanoic acid => L-Isoleucine. L-Isoleucine + 2-Oxoglutarate <=> (S)-3-Methyl-2-oxopentanoic acid + L-Glutamate (R02199, EC 2.6.1.42). Catalysed by branched-chain amino acid aminotransferase: KAR29_01835, KAR29_03830.

Leucine biosynthesis, 2-oxoisovalerate => 2-oxoisocaproate (module M00432, complete in this genome)
1. 3-Methyl-2-oxobutanoic acid + Acetyl-CoA => alpha-Isopropylmalate. alpha-Isopropylmalate + CoA <=> Acetyl-CoA + 3-Methyl-2-oxobutanoic acid + H2O (R01213, EC 2.3.3.13). Catalysed by 2-isopropylmalate synthase: KAR29_00105.
2. alpha-Isopropylmalate <=> (2R,3S)-3-Isopropylmalate. alpha-Isopropylmalate <=> 2-Isopropylmaleate + H2O (R03968, EC 4.2.1.33). Catalysed by 3-isopropylmalate/(R)-2-methylmalate dehydratase large subunit: KAR29_04620, KAR29_05975; 3-isopropylmalate/(R)-2-methylmalate dehydratase small subunit: KAR29_04615, leuD (KAR29_05980), KAR29_05990. Then: (2R,3S)-3-Isopropylmalate <=> 2-Isopropylmaleate + H2O (R04001, EC 4.2.1.33). Catalysed by 3-isopropylmalate/(R)-2-methylmalate dehydratase large subunit: KAR29_04620, KAR29_05975; 3-isopropylmalate/(R)-2-methylmalate dehydratase small subunit: KAR29_04615, leuD, KAR29_05990.
3. (2R,3S)-3-Isopropylmalate => 4-Methyl-2-oxopentanoate. (2R,3S)-3-Isopropylmalate + NAD+ <=> (2S)-2-Isopropyl-3-oxosuccinate + NADH + H+ (R04426, EC 1.1.1.85). Catalysed by 3-isopropylmalate dehydrogenase: KAR29_04610. Then: 4-Methyl-2-oxopentanoate + CO2 <=> (2S)-2-Isopropyl-3-oxosuccinate (R01652). Non-enzymatic.

Isoleucine biosynthesis, pyruvate => 2-oxobutanoate (module M00535, partly present)
1. Pyruvate => (R)-2-Methylmalate. Reaction R07399. No gene is listed for this step.
2. (R)-2-Methylmalate => 2-Methylmaleate. (R)-2-Methylmalate <=> 2-Methylmaleate + H2O (R03896, EC 4.2.1.35). Catalysed by 3-isopropylmalate/(R)-2-methylmalate dehydratase large subunit: KAR29_04620, KAR29_05975; 3-isopropylmalate/(R)-2-methylmalate dehydratase small subunit: KAR29_04615, leuD, KAR29_05990.
3. 2-Methylmaleate => D-erythro-3-Methylmalate. 2-Methylmaleate + H2O <=> D-erythro-3-Methylmalate (R03898, EC 4.2.1.35). Catalysed by 3-isopropylmalate/(R)-2-methylmalate dehydratase large subunit: KAR29_04620, KAR29_05975; 3-isopropylmalate/(R)-2-methylmalate dehydratase small subunit: KAR29_04615, leuD, KAR29_05990.
4. D-erythro-3-Methylmalate => 2-Oxobutanoate. 2-Oxobutanoate + CO2 + NADH + H+ <=> D-erythro-3-Methylmalate + NAD+ (R00994, EC 1.1.1.85). Catalysed by 3-isopropylmalate dehydrogenase: KAR29_04610.

Further reactions
* L-Threonine => 2-Oxobutanoate. L-Threonine <=> 2-Oxobutanoate + Ammonia (R00996, EC 4.3.1.19). Catalysed by threonine dehydratase: KAR29_13060, KAR29_00330; L-serine/L-threonine ammonia-lyase: KAR29_10765.
* L-Leucine <=> 4-Methyl-2-oxopentanoate. L-Leucine + 2-Oxoglutarate <=> 4-Methyl-2-oxopentanoate + L-Glutamate (R01090, EC 2.6.1.42). Catalysed by branched-chain amino acid aminotransferase: KAR29_01835, KAR29_03830.

Modules complete in this genome
* Valine/isoleucine biosynthesis, pyruvate => valine / 2-oxobutanoate => isoleucine (M00019)
* Isoleucine biosynthesis, threonine => 2-oxobutanoate => isoleucine (M00570)
* Leucine biosynthesis, 2-oxoisovalerate => 2-oxoisocaproate (M00432)
